One subsystem of AGORA2 Dysgonomonas mossii DSM 22836, a genome-scale metabolic model of Dysgonomonas mossii DSM 22836, version 2.01: 14 reactions and 8 genes.

1. 1-deoxy-D-xylulose 5-phosphate synthase, EC 4.1.3.37
   Glyceraldehyde 3-phosphate + H+ + Pyruvate => CO2 + 1-deoxy-D-xylulose 5-phosphate  (cytosol)
   Genes: dxs
   MetaNetX MNXR55306

2. 1-deoxy-D-xylulose reductoisomerase, reversible, EC 1.1.1.267
   1-deoxy-D-xylulose 5-phosphate + H+ + NADPH <=> 2-C-methyl-D-erythritol 4-phosphate + NADP+  (cytosol)
   Genes: HMPREF9456_RS15490
   MetaNetX MNXR1818

3. 2-C-methyl-D-erythritol 4-phosphate cytidylyltransferase, EC 2.7.7.60
   2-C-methyl-D-erythritol 4-phosphate + CTP + H+ => 4-(cytidine 5-diphospho)-2-C-methyl-D-erythritol + Diphosphate  (cytosol)
   Genes: HMPREF9456_RS02305
   MetaNetX MNXR69431

4. 4-(cytidine 5-diphospho)-2-C-methyl-D-erythritol kinase, EC 2.7.1.148
   4-(cytidine 5-diphospho)-2-C-methyl-D-erythritol + ATP => 2-phospho-4-(cytidine 5-diphospho)-2-C-methyl-D-erythritol + ADP + H+  (cytosol)
   Genes: ispE
   MetaNetX MNXR1102

5. 2-C-methyl-D-erythritol 2,4-cyclodiphosphate synthase, EC 4.6.1.12
   2-phospho-4-(cytidine 5-diphospho)-2-C-methyl-D-erythritol => 2-C-methyl-D-erythritol 2,4-cyclodiphosphate + CMP  (cytosol)
   Genes: ispF
   MetaNetX MNXR3474

6. 2C-methyl-D-erythritol 2,4 cyclodiphosphate dehydratase, EC 1.17.7.1
   2-C-methyl-D-erythritol 2,4-cyclodiphosphate + NADH => 1-hydroxy-2-methyl-2-(E)-butenyl 4-diphosphate + H2O + NAD+  (cytosol)
   Genes: HMPREF9456_RS00620
   MetaNetX MNXR55700

7. 1-hydroxy-2-methyl-2-(E)-butenyl 4-diphosphate reductase (dmpp), EC 1.17.1.2
   1-hydroxy-2-methyl-2-(E)-butenyl 4-diphosphate + H+ + NADH => Dimethylallyl diphosphate + H2O + NAD+  (cytosol)
   Genes: HMPREF9456_RS15285
   MetaNetX MNXR68731

8. 4-hydroxy-3-methylbut-2-enyl diphosphate reductase (NADP), reversible, EC 1.17.1.2
   1-hydroxy-2-methyl-2-(E)-butenyl 4-diphosphate + H+ + NADPH <=> Dimethylallyl diphosphate + H2O + NADP+  (cytosol)
   Genes: HMPREF9456_RS15285
   MetaNetX MNXR71767

9. 1-hydroxy-2-methyl-2-(E)-butenyl 4-diphosphate reductase (ipdp), EC 1.17.1.2
   1-hydroxy-2-methyl-2-(E)-butenyl 4-diphosphate + H+ + NADH => H2O + Isopentenyl diphosphate + NAD+  (cytosol)
   Genes: HMPREF9456_RS15285
   MetaNetX MNXR55660

10. geranylgeranyltranstransferase, EC 2.5.1.81
   2-trans,6-trans,10-trans-geranylgeranyl diphosphate(3-) + Isopentenyl diphosphate => all-trans-Pentaprenyl diphosphate + Diphosphate  (cytosol)
   Genes: HMPREF9456_RS01125
   MetaNetX MNXR71442

11. trans-pentaprenyltranstransferase, EC 2.5.1.90
   Isopentenyl diphosphate + all-trans-Pentaprenyl diphosphate => all-trans-Hexaprenyl diphosphate + Diphosphate  (cytosol)
   Genes: HMPREF9456_RS01125
   MetaNetX MNXR74519

12. trans-hexaprenyltranstransferase, EC 2.5.1.30
   all-trans-Hexaprenyl diphosphate + Isopentenyl diphosphate => all-trans-Heptaprenyl diphosphate + Diphosphate  (cytosol)
   Genes: HMPREF9456_RS01125
   MetaNetX MNXR69238

13. all-trans-Heptaprenyltransferase, EC 2.5.1.90
   all-trans-Heptaprenyl diphosphate + Isopentenyl diphosphate => all-trans-Octaprenyl diphosphate + Diphosphate  (cytosol)
   Genes: HMPREF9456_RS01125
   MetaNetX MNXR74518

14. isopentenyl-diphosphateNAD(P)+ oxidoreductase, EC 1.17.1.2
   1-hydroxy-2-methyl-2-(E)-butenyl 4-diphosphate + H+ + NADPH => H2O + Isopentenyl diphosphate + NADP+  (cytosol)
   Genes: HMPREF9456_RS15285
   MetaNetX MNXR57060

Subsystem: Terpenoid backbone biosynthesis